Pathway: C5-Branched dibasic acid metabolism - Duganella zoogloeoides
KEGG pathway dzo00660
Organism: Duganella zoogloeoides (Prokaryotes > Bacteria > Betaproteobacteria > Duganella)
Genes are placed on KEGG's reference pathway by orthology. The organism may not use every step.
Class: Metabolism > Carbohydrate metabolism

Isoleucine biosynthesis, pyruvate => 2-oxobutanoate (module M00535, partly present):
1) Pyruvate => (R)-2-Methylmalate. Reaction R07399. No gene is listed for this step.
2) (R)-2-Methylmalate <=> 2-Methylmaleate. (R)-2-Methylmalate <=> 2-Methylmaleate + H2O (R03896, EC 4.2.1.35). Catalysed by 3-isopropylmalate/(R)-2-methylmalate dehydratase large subunit: leuC (SR858_05800); 3-isopropylmalate/(R)-2-methylmalate dehydratase small subunit: leuD (SR858_05810).
3) 2-Methylmaleate <=> D-erythro-3-Methylmalate. 2-Methylmaleate + H2O <=> D-erythro-3-Methylmalate (R03898, EC 4.2.1.35). Catalysed by 3-isopropylmalate/(R)-2-methylmalate dehydratase large subunit: leuC; 3-isopropylmalate/(R)-2-methylmalate dehydratase small subunit: leuD.
4) D-erythro-3-Methylmalate <=> 2-Oxobutanoate. 2-Oxobutanoate + CO2 + NADH + H+ <=> D-erythro-3-Methylmalate + NAD+ (R00994, EC 1.1.1.85). Catalysed by 3-isopropylmalate dehydrogenase: leuB (SR858_05815).

Further reactions:
Pyruvate => (S)-2-Acetolactate. (S)-2-Acetolactate + CO2 <=> 2 Pyruvate (R00226, EC 2.2.1.6). Catalysed by acetolactate synthase I/II/III large subunit: SR858_17995, SR858_21870; acetolactate synthase I/III small subunit: ilvN (SR858_17990).
Itaconate <=> Itaconyl-CoA. ATP + Itaconate + CoA <=> ADP + Orthophosphate + Itaconyl-CoA (R02404, EC 6.2.1.5). Catalysed by succinyl-CoA synthetase alpha subunit: sucD (SR858_01240); succinyl-CoA synthetase beta subunit: sucC (SR858_01235).
